MapMan bin: Lipid metabolism > lipid degradation > fatty acid degradation > auxiliary degradation activities > dienoyl-CoA reductase
Species: Zea mays
Database: MapMan bin assignment (PLAZA 5.0)
Identifier: 5.7.3.5.3
Parent bin: Lipid metabolism > lipid degradation > fatty acid degradation > auxiliary degradation activities

Genes assigned to this bin (1):
- LOC100194355 (uncharacterized LOC100194355)
